Organism: Desulforamulus aeronauticus DSM 10349. Proteins placed by automatic annotation (unreviewed entries).

Sub-pathway: acetyl-CoA from acetate
Step 1 of 2: acetate kinase (EC 2.7.2.1). Genes: ackA (SAMN02745123_03481, A0A1M6W5S5)
  acetate + ATP = acetyl phosphate + ADP [RHEA:11352]

Pathway: acetyl-CoA biosynthesis (metabolic intermediate biosynthesis) in Desulforamulus aeronauticus DSM 10349.
